# Biosynthesis of enediyne antibiotics - Nannocystis punicea
KEGG pathway nann01059
Organism: Nannocystis punicea (Prokaryotes > Bacteria > Myxococcota > Nannocystis)
The steps and any description are KEGG's general ones. This genome's genes are matched to them by orthology.
Class: Metabolism > Metabolism of terpenoids and polyketides

Enediyne natural products are potent antitumor antibiotics produced by a variety of Actinomycetes. Enediyne has a unique structure consisting of three building blocks: aromatic, sugar and enediyne core. The enediyne core contains two acetylenic groups conjugated to a double bond in a 9- or 10-membered ring, and it is synthesized by an iterative type I polyketide synthase and other tailoring proteins. The 10-membered enediyne such as calicheamicin also contains an allylic trisulfide group, which acts as a trigger for diradical formation. This diagram shows the biosynthesis of C-1027, maduropeptin, neocarzinostatin, kedarcidin and calicheamicin. Some aromatic moieties are synthesized via iterative type I polyketide synthases, and others are derived from chorismate and aromatic amino acids such as tyrosine and azatyrosine. Finally, the aromatic and sugar building blocks are attached to the enediyne core by acyltransferases, condensation enzymes and glucosyltransferases.

Reactions:
- (S)-beta-Tyrosyl-[pcp] => (S)-3-Chloro-beta-tyrosyl-[pcp]. (S)-beta-Tyrosyl-[pcp] + FADH2 + Cl- + Oxygen + H+ <=> (S)-3-Chloro-beta-tyrosyl-[pcp] + FAD + 2 H2O (R11368, EC 1.14.19.-). Catalysed by FAD-dependent halogenase: O0S08_10660.
- (R)-2-Aza-beta-tyrosyl-[pcp] => (R)-2-Aza-3-chloro-beta-tyrosyl-[pcp]. (R)-2-Aza-beta-tyrosyl-[pcp] + FADH2 + Cl- + Oxygen + H+ <=> (R)-2-Aza-3-chloro-beta-tyrosyl-[pcp] + FAD + 2 H2O (R11393, EC 1.14.19.-). Catalysed by FAD-dependent halogenase: O0S08_10660.

Other genes on the map:
- O0S08_13370: homocysteine S-methyltransferase family protein [K21169]
